Propanoate metabolism - Janibacter alittae
KEGG pathway jai00640
Organism: Janibacter alittae (Prokaryotes > Bacteria > Actinomycetota > Janibacter)
Projected from a reference pathway through KEGG orthologs, so not all of it need apply to this organism.
Only part of this genome's gene assignments is listed here.
Class: Metabolism > Carbohydrate metabolism

[Propanoyl-CoA metabolism, propanoyl-CoA => succinyl-CoA (module M00741, partly present)]
1) Propanoyl-CoA => (S)-Methylmalonyl-CoA. Reaction R01859.
2) (S)-Methylmalonyl-CoA <=> (R)-Methylmalonyl-CoA. (R)-Methylmalonyl-CoA <=> (S)-Methylmalonyl-CoA (R02765, EC 5.1.99.1). Catalysed by methylmalonyl-CoA/ethylmalonyl-CoA epimerase: mce (V1351_04380).
3) (R)-Methylmalonyl-CoA <=> Succinyl-CoA (R00833, EC 5.4.99.2). Catalysed by methylmalonyl-CoA mutase: V1351_02905.

[Further reactions]
Propenoyl-CoA <=> 3-Hydroxypropionyl-CoA. 3-Hydroxypropionyl-CoA <=> Propenoyl-CoA + H2O (R03045, EC 4.2.1.17). Catalysed by enoyl-CoA hydratase: V1351_04485.
3-Oxopropanoate => Acetyl-CoA. 3-Oxopropanoate + CoA + NAD+ <=> Acetyl-CoA + CO2 + NADH + H+ (R00705, EC 1.2.1.18, 1.2.1.27). Catalysed by malonate-semialdehyde dehydrogenase (acetylating) / methylmalonate-semialdehyde dehydrogenase: V1351_15710.
3-Oxopropanoate => Acetyl-CoA. 3-Oxopropanoate + CoA + NADP+ <=> Acetyl-CoA + CO2 + NADPH + H+ (R00706, EC 1.2.1.18). Catalysed by malonate-semialdehyde dehydrogenase (acetylating) / methylmalonate-semialdehyde dehydrogenase: V1351_15710.
Thiamin diphosphate + 2-Oxobutanoate => 2-(alpha-Hydroxypropyl)thiamine diphosphate. 2-Oxobutanoate + Thiamin diphosphate <=> 2-(alpha-Hydroxypropyl)thiamine diphosphate + CO2 (R10996, EC 1.2.4.4). Catalysed by 2-oxoisovalerate dehydrogenase E1 component subunit alpha: pdhA (V1351_13695).
2-(alpha-Hydroxypropyl)thiamine diphosphate + Enzyme N6-(lipoyl)lysine <=> Enzyme N6-(S-propyldihydrolipoyl)lysine + Thiamin diphosphate (R10997, EC 1.2.4.4). Catalysed by 2-oxoisovalerate dehydrogenase E1 component subunit alpha: pdhA.
Enzyme N6-(dihydrolipoyl)lysine => Enzyme N6-(lipoyl)lysine. Enzyme N6-(dihydrolipoyl)lysine + NAD+ <=> Enzyme N6-(lipoyl)lysine + NADH + H+ (R07618, EC 1.8.1.4). Catalysed by dihydrolipoyl dehydrogenase: lpdA (V1351_06640), lpdA (V1351_10475).
beta-Alanine <=> 3-Oxopropanoate. beta-Alanine + 2-Oxoglutarate <=> 3-Oxopropanoate + L-Glutamate (R00908, EC 2.6.1.19). Catalysed by 4-aminobutyrate aminotransferase / (S)-3-amino-2-methylpropionate transaminase / 5-aminovalerate transaminase: gabT (V1351_13435).
(S)-Methylmalonate semialdehyde => Propanoyl-CoA. (S)-Methylmalonate semialdehyde + CoA + NAD+ <=> Propanoyl-CoA + CO2 + NADH + H+ (R00935, EC 1.2.1.27). Catalysed by malonate-semialdehyde dehydrogenase (acetylating) / methylmalonate-semialdehyde dehydrogenase: V1351_15710.
Succinate <=> Succinyl-CoA. ATP + Succinate + CoA <=> ADP + Orthophosphate + Succinyl-CoA (R00405, EC 6.2.1.5). Catalysed by succinyl-CoA synthetase alpha subunit: sucD (V1351_11955); succinyl-CoA synthetase beta subunit: sucC (V1351_11960).
